Hypericibacter-adhaerens (paromita98/RECONSTRUCTION-OF-GENOME-SCALE-METABOLIC-MODEL): L-isoleucine degradation I
Organism: Hypericibacter adhaerens
31 reactions and 10 genes.

- CoA + 3-Oxoadipyl-CoA => Acetyl-CoA + Succinyl-CoA in the cytosol. Succinyl-CoA:acetyl-CoA C-acyltransferase (EC 2.3.1.9, 2.3.1.16), encoded by NZ_CP042582_1_4502391_4503671 or NZ_CP042582_1_4973085_4971922.
- Acetyl-CoA + Propionyl-CoA <=> CoA + 2-Methylacetoacetyl-CoA in the cytosol. acetyl-CoA:propanoyl-CoA 2-C-acetyltransferase (EC 2.3.1.9, 2.3.1.16), encoded by NZ_CP042582_1_4502391_4503671 or NZ_CP042582_1_4973085_4971922.
- NAD + 2-methyl-3-hydroxy-butyryl-CoA <=> H+ + NADH + 2-Methylacetoacetyl-CoA in the cytosol. (2S,3S)-3-hydroxy-2-methylbutanoyl-CoA:NAD+ oxidoreductase (EC 1.1.1.178), encoded by NZ_CP042582_1_294260_294850 or NZ_CP042582_1_5476135_5476893.
- NAD + 3-Hydroxy-2-methyl-butyryl-CoA <=> 2 H+ + NADH + 2-Methylacetoacetyl-CoA in the cytosol. 3-hydroxy-2-methylbutyryl-CoA-dehydrogenase (EC 1.1.1.178), encoded by NZ_CP042582_1_294260_294850 or NZ_CP042582_1_5476135_5476893.
- Acetyl-CoA + Butyryl-CoA <=> CoA + 3-Oxohexanoyl-CoA in the cytosol. butanoyl-CoA:acetyl-CoA C-butanoyltransferase (EC 2.3.1.9, 2.3.1.16), encoded by NZ_CP042582_1_4502391_4503671 or NZ_CP042582_1_4973085_4971922.
- Acetyl-CoA + Octanoyl-CoA <=> CoA + 3-Oxodecanoyl-CoA in the cytosol. Octanoyl-CoA:acetyl-CoA C-acyltransferase (EC 2.3.1.9, 2.3.1.16), encoded by NZ_CP042582_1_4502391_4503671 or NZ_CP042582_1_4973085_4971922.
- Acetyl-CoA + Myristoyl-CoA <=> CoA + 3-Oxopalmitoyl-CoA in the cytosol. myristoyl-CoA:acetylCoA C-myristoyltransferase (EC 2.3.1.9, 2.3.1.16), encoded by NZ_CP042582_1_4502391_4503671 or NZ_CP042582_1_4973085_4971922.
- Acetyl-CoA + Decanoyl-CoA <=> CoA + 3-Oxododecanoyl-CoA in the cytosol. Decanoyl-CoA:acetyl-CoA C-acyltransferase (EC 2.3.1.9, 2.3.1.16), encoded by NZ_CP042582_1_4502391_4503671 or NZ_CP042582_1_4973085_4971922.
- Acetyl-CoA + Hexanoyl-CoA <=> CoA + 3-Oxooctanoyl-CoA in the cytosol. Hexanoyl-CoA:acetyl-CoA C-acyltransferase (EC 2.3.1.9, 2.3.1.16), encoded by NZ_CP042582_1_4502391_4503671 or NZ_CP042582_1_4973085_4971922.
- CoA + Benzoyl acetyl-CoA <=> H+ + Acetyl-CoA + Benzoyl-CoA in the cytosol. rxn03796 (EC 2.3.1.9, 2.3.1.16), encoded by NZ_CP042582_1_4502391_4503671 or NZ_CP042582_1_4973085_4971922.
- Acetyl-CoA + Acyl-CoA <=> CoA + 3-Oxoacyl-CoA in the cytosol. Acyl-CoA:acetyl-CoA C-acyltransferase (EC 2.3.1.9, 2.3.1.16), encoded by NZ_CP042582_1_4502391_4503671 or NZ_CP042582_1_4973085_4971922.
- Acetyl-CoA + Lauroyl-CoA <=> CoA + 3-Oxotetradecanoyl-CoA in the cytosol. Lauroyl-CoA:acetyl-CoA C-acyltransferase (EC 2.3.1.9, 2.3.1.16), encoded by NZ_CP042582_1_4502391_4503671 or NZ_CP042582_1_4973085_4971922.
- Acetyl-CoA + OPC6-CoA <=> CoA + 3-Oxo-OPC8-CoA in the cytosol. rxn07681 (EC 2.3.1.9, 2.3.1.16), encoded by NZ_CP042582_1_4502391_4503671 or NZ_CP042582_1_4973085_4971922.
- Acetyl-CoA + OPC4-CoA <=> CoA + 3-Oxo-OPC6-CoA in the cytosol. rxn07685 (EC 2.3.1.9, 2.3.1.16), encoded by NZ_CP042582_1_4502391_4503671 or NZ_CP042582_1_4973085_4971922.
- Acetyl-CoA + (+)-7-Isojasmonic acid CoA <=> CoA + 3-Oxo-OPC4-CoA in the cytosol. rxn07689 (EC 2.3.1.9, 2.3.1.16), encoded by NZ_CP042582_1_4502391_4503671 or NZ_CP042582_1_4973085_4971922.
- Acetyl-CoA + (4Z,7Z,10Z,13Z,16Z,19Z)-Docosahexaenoyl-CoA <=> CoA + (6Z,9Z,12Z,15Z,18Z,21Z)-3-Oxotetracosahexa-6,9,12,15,18,21-enoyl-CoA in the cytosol. rxn07727 (EC 2.3.1.9, 2.3.1.16), encoded by NZ_CP042582_1_4502391_4503671 or NZ_CP042582_1_4973085_4971922.
- Acetyl-CoA + (4Z,7Z,10Z,13Z,16Z)-Docosapentaenoyl-CoA <=> CoA + (6Z,9Z,12Z,15Z,18Z)-3-Oxotetracosapenta-6,9,12,15,18-enoyl-CoA in the cytosol. rxn07743 (EC 2.3.1.9, 2.3.1.16), encoded by NZ_CP042582_1_4502391_4503671 or NZ_CP042582_1_4973085_4971922.
- CoA + 7-Methyl-3-oxo-6-octenoyl-CoA <=> Acetyl-CoA + 5-Methylhex-4-enoyl-CoA in the cytosol. 7-methyl-3-oxo-6-octenoyl-CoA:acetyl-CoA C-acyltransferase (EC 2.3.1.9, 2.3.1.16), encoded by NZ_CP042582_1_4502391_4503671 or NZ_CP042582_1_4973085_4971922.
- CoA + 5-Methyl-3-oxo-4-hexenoyl-CoA <=> H+ + Acetyl-CoA + Dimethylacryloyl-CoA in the cytosol. 3-methylcrotonyl-CoA:acetyl-CoA C-acyltransferase (EC 2.3.1.9, 2.3.1.16), encoded by NZ_CP042582_1_4502391_4503671 or NZ_CP042582_1_4973085_4971922.
- 2-Oxoglutarate + L-Leucine <=> L-Glutamate + 4MOP in the cytosol. L-Leucine:2-oxoglutarate aminotransferase (EC 2.6.1.42), encoded by NZ_CP042582_1_1066852_1067685.
- 2-Oxoglutarate + L-Valine <=> L-Glutamate + 3-Methyl-2-oxobutanoate in the cytosol. L-Valine:2-oxoglutarate aminotransferase (EC 2.6.1.42), encoded by NZ_CP042582_1_1066852_1067685.
- 2-Oxoglutarate + L-Isoleucine <=> L-Glutamate + 3MOP in the cytosol. L-Isoleucine:2-oxoglutarate aminotransferase (EC 2.6.1.42), encoded by NZ_CP042582_1_1066852_1067685.
- NAD + CoA + 3MOP => CO2 + NADH + 2-Methylbutyryl-CoA in the cytosol. (S)-3-methyl-2-oxopentanoate:NAD+ 2-oxidoreductase (CoA-methylbutanoylating) (EC 1.2.1.25), encoded by (NZ_CP042582_1_2494176_2495123 or NZ_CP042582_1_4568442_4567513) and NZ_CP042582_1_4569327_4567924.
- NAD + CoA + 3-Methyl-2-oxobutanoate => CO2 + NADH + Isobutyryl-CoA in the cytosol. 3-methyl-2-oxobutanoate:NAD+ oxidoreductase (CoA-mehtylpropanoylating) (EC 1.2.1.25), encoded by (NZ_CP042582_1_2494176_2495123 or NZ_CP042582_1_4568442_4567513) and NZ_CP042582_1_4569327_4567924.
- NAD + CoA + 4MOP => CO2 + NADH + Isovaleryl-CoA in the cytosol. 4-methyl-2-oxopentanoate:NAD+ oxidoreductase (CoA-mehtylpropanoylating) (EC 1.2.1.25), encoded by (NZ_CP042582_1_2494176_2495123 or NZ_CP042582_1_4568442_4567513) and NZ_CP042582_1_4569327_4567924.
- (S)-3-Hydroxybutyryl-CoA <=> H2O + Crotonyl-CoA in the cytosol. (S)-3-Hydroxybutanoyl-CoA hydro-lyase (EC 4.2.1.55), encoded by NZ_CP042582_1_3232088_3231441 or NZ_CP042582_1_5069390_5068545.
- (R)-3-Hydroxybutanoyl-CoA <=> H2O + Crotonyl-CoA in the cytosol. (3R)-3-Hydroxybutanoyl-CoA hydro-lyase (EC 4.2.1.55), encoded by NZ_CP042582_1_3232088_3231441 or NZ_CP042582_1_5069390_5068545.
- H2O + H+ + Crotonyl-CoA <=> 3-Hydroxybutanoyl-CoA in the cytosol. rxn03874 (EC 4.2.1.55), encoded by NZ_CP042582_1_3232088_3231441 or NZ_CP042582_1_5069390_5068545.
- H+ + NADH + Tiglyl-CoA => NAD + 2-Methylbutyryl-CoA in the cytosol. 2-methyl-branched-chain-acyl-CoA:NAD+ 2-oxidoreductase (EC 1.3.8.5, 1.3.1.52), no gene assigned.
- CoA + 3alpha,7alpha-Dihydroxy-5beta-24-oxocholestanoyl-CoA => Propionyl-CoA + Chenodeoxyglycocholoyl-CoA in the cytosol. acetyl-CoA C-acyltransferase, putative / 3-ketoacyl-CoA thiolase, putative (EC 2.3.1.9, 2.3.1.16), encoded by NZ_CP042582_1_4502391_4503671 or NZ_CP042582_1_4973085_4971922.
- CoA + 3-Oxostearoyl-CoA => H+ + Acetyl-CoA + Palmitoyl-CoA in the cytosol. 3-ketoacyl-CoA thiolase (EC 2.3.1.9, 2.3.1.16), encoded by NZ_CP042582_1_4502391_4503671 or NZ_CP042582_1_4973085_4971922.

Genes: NZ_CP042582_1_4502391_4503671, NZ_CP042582_1_4973085_4971922, NZ_CP042582_1_1066852_1067685, NZ_CP042582_1_2494176_2495123, NZ_CP042582_1_4568442_4567513, NZ_CP042582_1_4569327_4567924, NZ_CP042582_1_3232088_3231441, NZ_CP042582_1_5069390_5068545, NZ_CP042582_1_294260_294850, NZ_CP042582_1_5476135_5476893